Lipid metabolism > phytosterol biosynthesis > plant sterol pathway > obtusifoliol 14-alpha demethylase
Magnolia biondii, MapMan bin assignment (PLAZA 5.0)

Identifier: 5.5.1.2
Parent bin: Lipid metabolism > phytosterol biosynthesis > plant sterol pathway

Genes assigned to this bin (1):
- MBI07_g13941_MAGBIO
